EMBL GEMs Holophaga foetida DSM 6591: Transport, Inner Membrane
Organism: Holophaga foetida DSM 6591
103 reactions and 34 genes.
The model file names no subsystems; reactions are grouped by the subsystem or pathway that their identifiers have in BiGG, VMH, KEGG or MetaCyc, so a group may be only a fragment of its pathway.

1. 1,2 diacylglycerol transport via flipping (periplasm to cytoplasm, n-C16:1)
   1,2-Diacyl-sn-glycerol (dihexadec-9-enoyl, n-C16:1) [periplasm] → 1,2-Diacyl-sn-glycerol (dihexadec-9-enoyl, n-C16:1) [cytosol]

2. 1,2 diacylglycerol transport via flipping (periplasm to cytoplasm, n-C18:0)
   1,2-Diacyl-sn-glycerol (dioctadecanoyl, n-C18:0) [periplasm] → 1,2-Diacyl-sn-glycerol (dioctadecanoyl, n-C18:0) [cytosol]

3. 1,2 diacylglycerol transport via flipping (periplasm to cytoplasm, n-C18:1)
   1,2-Diacyl-sn-glycerol (dioctadec-11-enoyl, n-C18:1) [periplasm] → 1,2-Diacyl-sn-glycerol (dioctadec-11-enoyl, n-C18:1) [cytosol]

4. 2-Acyl-sn-glycero-3-phosphatidate (n-C12:0) transporter via facilitated diffusion (periplasm)
   2-dodecanoyl-sn-glycerol 3-phosphate [periplasm] → 2-dodecanoyl-sn-glycerol 3-phosphate [cytosol]

5. 2-Acyl-sn-glycero-3-phosphatidate (n-C14:1) transporter via facilitated diffusion (periplasm)
   2-tetradec-7-enoyl-sn-glycerol 3-phosphate [periplasm] → 2-tetradec-7-enoyl-sn-glycerol 3-phosphate [cytosol]

6. 2-Acyl-sn-glycero-3-phosphatidate (n-C18:1) transporter via facilitated diffusion (periplasm)
   2-octadec-11-enoyl-sn-glycerol 3-phosphate [periplasm] → 2-octadec-11-enoyl-sn-glycerol 3-phosphate [cytosol]

7. 2-Acyl-sn-glycero-3-phosphoethanolamine (n-C12:0) transporter via facilitated diffusion (periplasm)
   2-Acyl-sn-glycero-3-phosphoethanolamine (n-C12:0) [periplasm] → 2-Acyl-sn-glycero-3-phosphoethanolamine (n-C12:0) [cytosol]

8. 2-Acyl-sn-glycero-3-phosphoethanolamine (n-C14:0) transporter via facilitated diffusion (periplasm)
   2-Acyl-sn-glycero-3-phosphoethanolamine (n-C14:0) [periplasm] → 2-Acyl-sn-glycero-3-phosphoethanolamine (n-C14:0) [cytosol]

9. 2-Acyl-sn-glycero-3-phosphoethanolamine (n-C14:1) transporter via facilitated diffusion (periplasm)
   2-Acyl-sn-glycero-3-phosphoethanolamine (n-C14:1) [periplasm] → 2-Acyl-sn-glycero-3-phosphoethanolamine (n-C14:1) [cytosol]

10. 2-Acyl-sn-glycero-3-phosphoethanolamine (n-C16:0) transporter via facilitated diffusion (periplasm)
   2-Acyl-sn-glycero-3-phosphoethanolamine (n-C16:0) [periplasm] → 2-Acyl-sn-glycero-3-phosphoethanolamine (n-C16:0) [cytosol]

11. 2-Acyl-sn-glycero-3-phosphoethanolamine (n-C16:1) transporter via facilitated diffusion (periplasm)
   2-Acyl-sn-glycero-3-phosphoethanolamine (n-C16:1) [periplasm] → 2-Acyl-sn-glycero-3-phosphoethanolamine (n-C16:1) [cytosol]

12. 2-Acyl-sn-glycero-3-phosphoethanolamine (n-C18:0) transporter via facilitated diffusion (periplasm)
   2-Acyl-sn-glycero-3-phosphoethanolamine (n-C18:0) [periplasm] → 2-Acyl-sn-glycero-3-phosphoethanolamine (n-C18:0) [cytosol]

13. 2-Acyl-sn-glycero-3-phosphoethanolamine (n-C18:1) transporter via facilitated diffusion (periplasm)
   2-Acyl-sn-glycero-3-phosphoethanolamine (n-C18:1) [periplasm] → 2-Acyl-sn-glycero-3-phosphoethanolamine (n-C18:1) [cytosol]

14. 2-Acyl-sn-glycero-3-phosphoglycerol (n-C18:0) transporter via facilitated diffusion (periplasm)
   2-Acyl-sn-glycero-3-phosphoglycerol (n-C18:0) [periplasm] → 2-Acyl-sn-glycero-3-phosphoglycerol (n-C18:0) [cytosol]

15. 3,4DHBZ1t LPAREN pp RPAREN
   H+ [periplasm] + 3,4-Dihydroxybenzoate [periplasm] ⇌ H+ [cytosol] + 3,4-Dihydroxybenzoate [cytosol]
   Genes: WP_005034340.1

16. 3OXOADPt LPAREN pp RPAREN
   H+ [periplasm] + 3-Oxoadipate [periplasm] ⇌ H+ [cytosol] + 3-Oxoadipate [cytosol]

17. 4-hydroxybenzoaldehyde transport in via proton symport  (periplasm)
   H+ [periplasm] + 4-Hydroxybenzaldehyde [periplasm] → H+ [cytosol] + 4-Hydroxybenzaldehyde [cytosol]

18. 4 hydroxyphenylacetate transport in via proton symport periplasm
   H+ [periplasm] + 4-Hydroxyphenylacetate [periplasm] → H+ [cytosol] + 4-Hydroxyphenylacetate [cytosol]
   Genes: WP_005036067.1

19. Acetate reversible transport via proton symport (periplasm)
   Acetate [periplasm] + H+ [periplasm] ⇌ Acetate [cytosol] + H+ [cytosol]

20. D-alanyl-D-alanine (DalaDala) transport via ABC system (periplasm)
   ATP [cytosol] + H2O [cytosol] + D-Alanyl-D-alanine [periplasm] → ADP [cytosol] + D-Alanyl-D-alanine [cytosol] + H+ [cytosol] + Phosphate [cytosol]

21. Arsenite transporter via sodium antiport (periplasm)
   Arsenite [cytosol] + Sodium [periplasm] → Sodium [cytosol] + Arsenite [periplasm]
   Genes: WP_005036525.1

22. Butanol transport via proton symport (periplasm)
   H+ [periplasm] + Butanol [periplasm] ⇌ H+ [cytosol] + Butanol [cytosol]

23. Benzyl alcohol transport in via proton symport (periplasm)
   H+ [periplasm] + Benzyl alcohol [periplasm] → H+ [cytosol] + Benzyl alcohol [cytosol]

24. Benzoate transport in via proton symport (periplasm)
   H+ [periplasm] + Benzoate [periplasm] → H+ [cytosol] + Benzoate [cytosol]
   Genes: WP_005037261.1

25. CO2 transporter via diffusion (periplasm)
   CO2 [periplasm] ⇌ CO2 [cytosol]
   Genes: none (spontaneous)

26. P-cresol transport out via proton antiport (periplasm)
   P-Cresol [cytosol] + H+ [periplasm] → H+ [cytosol] + P-Cresol [periplasm]

27. Chromate transport via ABC system (periplasm)
   ATP [cytosol] + H2O [cytosol] + Chromate [periplasm] → ADP [cytosol] + H+ [cytosol] + Phosphate [cytosol] + Chromate [cytosol]
   Genes: WP_005032416.1 and WP_005032418.1 and WP_005032419.1 and WP_005032421.1

28. L-cysteine export via facilitated transport
   L-Cysteine [cytosol] → L-Cysteine [periplasm]
   Genes: WP_005033662.1

29. D-alanine transport in via proton symport (periplasm)
   D-Alanine [periplasm] + H+ [periplasm] → D-Alanine [cytosol] + H+ [cytosol]

30. D-lactate transport via proton symport (periplasm)
   H+ [periplasm] + D-Lactate [periplasm] ⇌ H+ [cytosol] + D-Lactate [cytosol]
   Genes: WP_005037532.1

31. Ethanol reversible transport via diffusion (periplasm)
   Ethanol [periplasm] ⇌ Ethanol [cytosol]
   Genes: none (spontaneous)

32. Fatty-acid--CoA ligase (isobutanoate transport via vectoral Co-A coupling)
   ATP [cytosol] + CoA [cytosol] + H+ [periplasm] + Isobutyrate [periplasm] → AMP [cytosol] + H+ [cytosol] + Diphosphate [cytosol] + Isobutyryl-CoA [cytosol]
   Genes: WP_005033718.1

33. Fatty-acid--CoA ligase (butanoate transport via vectoral Co-A coupling)
   ATP [cytosol] + CoA [cytosol] + Butyrate (n-C4:0) [periplasm] + H+ [periplasm] → AMP [cytosol] + Butanoyl-CoA [cytosol] + H+ [cytosol] + Diphosphate [cytosol]
   Genes: WP_005033718.1

34. Fatty-acid--CoA ligase (isovalerate transport via vectoral Co-A coupling)
   ATP [cytosol] + CoA [cytosol] + H+ [periplasm] + 3-Methylbutanoic acid [periplasm] → AMP [cytosol] + H+ [cytosol] + Diphosphate [cytosol] + Isovaleryl-CoA [cytosol]
   Genes: WP_005033718.1

35. Iron (III) transport via ABC system (GTP) (periplasm)
   GTP [cytosol] + H2O [cytosol] + Fe3+ [periplasm] → Fe3+ [cytosol] + GDP [cytosol] + H+ [cytosol] + Phosphate [cytosol]
   Genes: WP_005033146.1

36. D-galactose transport in via proton symport (periplasm)
   D-Galactose [periplasm] + H+ [periplasm] → D-Galactose [cytosol] + H+ [cytosol]

37. D-glucose transport via PEP:Pyr PTS (periplasm)
   Phosphoenolpyruvate [cytosol] + D-Glucose [periplasm] → D-Glucose 6-phosphate [cytosol] + Pyruvate [cytosol]

38. Glycerol-3-phosphate : phosphate antiporter (periplasm)
   Phosphate [cytosol] + Glycerol 3-phosphate [periplasm] → Glycerol 3-phosphate [cytosol] + Phosphate [periplasm]

39. Glycolate transport via proton symport, reversible (periplasm)
   Glycolate [periplasm] + H+ [periplasm] ⇌ Glycolate [cytosol] + H+ [cytosol]
   Genes: WP_005037532.1

40. Glycerol transport via channel (periplasm)
   Glycerol [cytosol] ⇌ Glycerol [periplasm]
   Genes: none (spontaneous)

41. Glutathione export via ABC system (cytoplasm to periplasm)
   ATP [cytosol] + Reduced glutathione [cytosol] + H2O [cytosol] → ADP [cytosol] + H+ [cytosol] + Phosphate [cytosol] + Reduced glutathione [periplasm]
   Genes: WP_005031822.1

42. H2O transport via diffusion (periplasm)
   H2O [periplasm] ⇌ H2O [cytosol]
   Genes: WP_005032209.1 (can also be spontaneous)

43. Hydrogen transport diffusion (periplasm)
   H2 [periplasm] ⇌ H2 [cytosol]
   Genes: none (spontaneous)

44. 3-(3-hydroxyphenyl)propionate transport via proton symport, reversible (periplasm)
   3-(3-hydroxy-phenyl)propionate [periplasm] + H+ [periplasm] ⇌ 3-(3-hydroxy-phenyl)propionate [cytosol] + H+ [cytosol]
   Genes: WP_005031319.1 or WP_005031413.1

45. KDO(2)-lipid IV A transport via ABC system (periplasm)
   ATP [cytosol] + H2O [cytosol] + KDO(2)-lipid IV(A) [cytosol] → ADP [cytosol] + H+ [cytosol] + Phosphate [cytosol] + KDO(2)-lipid IV(A) [periplasm]
   Genes: WP_005032884.1

46. L-alanyl-L-glutamate transport in via proton symport (periplasm)
   L-alanine-L-glutamate [periplasm] + H+ [periplasm] → L-alanine-L-glutamate [cytosol] + H+ [cytosol]
   Genes: WP_005032930.1

47. L-lactate reversible transport via proton symport (periplasm)
   H+ [periplasm] + L-Lactate [periplasm] ⇌ H+ [cytosol] + L-Lactate [cytosol]
   Genes: WP_005037532.1

48. L-lysine transport out via proton antiport (cytoplasm to periplasm)
   L-Lysine [cytosol] + H+ [periplasm] → H+ [cytosol] + L-Lysine [periplasm]
   Genes: WP_005034975.1

49. Methanol reversible transport via diffusion (periplasm)
   Methanol [periplasm] ⇌ Methanol [cytosol]
   Genes: none (spontaneous)

50. Nitrate transport in via proton symport (periplasm)
   H+ [periplasm] + Nitrate [periplasm] → H+ [cytosol] + Nitrate [cytosol]

51. Oxalate:Formate antiporter (periplasm)
   Formate [cytosol] + Oxalate [periplasm] ⇌ Oxalate [cytosol] + Formate [periplasm]
   Genes: WP_005034151.1

52. Phosphatidate transport via ABC system (n-C12:0, periplasm)
   ATP [cytosol] + H2O [cytosol] + 1,2-didodecanoyl-sn-glycerol 3-phosphate [cytosol] → ADP [cytosol] + H+ [cytosol] + Phosphate [cytosol] + 1,2-didodecanoyl-sn-glycerol 3-phosphate [periplasm]
   Genes: WP_005032884.1

53. Phosphatidate transport via ABC system (n-C14:0, periplasm)
   ATP [cytosol] + H2O [cytosol] + 1,2-ditetradecanoyl-sn-glycerol 3-phosphate [cytosol] → ADP [cytosol] + H+ [cytosol] + Phosphate [cytosol] + 1,2-ditetradecanoyl-sn-glycerol 3-phosphate [periplasm]
   Genes: WP_005032884.1

54. Phosphatidate transport via ABC system (n-C14:1, periplasm)
   ATP [cytosol] + H2O [cytosol] + 1,2-ditetradec-7-enoyl-sn-glycerol 3-phosphate [cytosol] → ADP [cytosol] + H+ [cytosol] + Phosphate [cytosol] + 1,2-ditetradec-7-enoyl-sn-glycerol 3-phosphate [periplasm]
   Genes: WP_005032884.1

55. Phosphatidate transport via ABC system (n-C16:0, periplasm)
   ATP [cytosol] + H2O [cytosol] + 1,2-dihexadecanoyl-sn-glycerol 3-phosphate [cytosol] → ADP [cytosol] + H+ [cytosol] + Phosphate [cytosol] + 1,2-dihexadecanoyl-sn-glycerol 3-phosphate [periplasm]
   Genes: WP_005032884.1

56. Phosphatidate transport via ABC system (n-C16:1, periplasm)
   ATP [cytosol] + H2O [cytosol] + 1,2-dihexadec-9-enoyl-sn-glycerol 3-phosphate [cytosol] → ADP [cytosol] + H+ [cytosol] + Phosphate [cytosol] + 1,2-dihexadec-9-enoyl-sn-glycerol 3-phosphate [periplasm]
   Genes: WP_005032884.1

57. Phosphatidate transport via ABC system (n-C18:1, periplasm)
   ATP [cytosol] + H2O [cytosol] + 1,2-dioctadec-11-enoyl-sn-glycerol 3-phosphate [cytosol] → ADP [cytosol] + H+ [cytosol] + Phosphate [cytosol] + 1,2-dioctadec-11-enoyl-sn-glycerol 3-phosphate [periplasm]
   Genes: WP_005032884.1

58. Phenylacetaldehyde reversible transport via proton symport (periplasm)
   H+ [periplasm] + Phenylacetaldehyde [periplasm] ⇌ H+ [cytosol] + Phenylacetaldehyde [cytosol]

59. Phosphatidylethanolamine transport via ABC system (n-C12:0, periplasm)
   ATP [cytosol] + H2O [cytosol] + Phosphatidylethanolamine (didodecanoyl, n-C12:0) [cytosol] → ADP [cytosol] + H+ [cytosol] + Phosphate [cytosol] + Phosphatidylethanolamine (didodecanoyl, n-C12:0) [periplasm]
   Genes: WP_005032884.1

60. Phosphatidylethanolamine transport via ABC system (n-C14:0, periplasm)
   ATP [cytosol] + H2O [cytosol] + Phosphatidylethanolamine (ditetradecanoyl, n-C14:0) [cytosol] → ADP [cytosol] + H+ [cytosol] + Phosphate [cytosol] + Phosphatidylethanolamine (ditetradecanoyl, n-C14:0) [periplasm]
   Genes: WP_005032884.1

61. Phosphatidylethanolamine transport via ABC system (n-C14:1, periplasm)
   ATP [cytosol] + H2O [cytosol] + Phosphatidylethanolamine (ditetradec-7-enoyl, n-C14:1) [cytosol] → ADP [cytosol] + H+ [cytosol] + Phosphate [cytosol] + Phosphatidylethanolamine (ditetradec-7-enoyl, n-C14:1) [periplasm]
   Genes: WP_005032884.1

62. Phosphatidylethanolamine transport via ABC system (n-C16:0, periplasm)
   ATP [cytosol] + H2O [cytosol] + Phosphatidylethanolamine (dihexadecanoyl, n-C16:0) [cytosol] → ADP [cytosol] + H+ [cytosol] + Phosphate [cytosol] + Phosphatidylethanolamine (dihexadecanoyl, n-C16:0) [periplasm]
   Genes: WP_005032884.1

63. Phosphatidylethanolamine transport via ABC system (n-C16:1, periplasm)
   ATP [cytosol] + H2O [cytosol] + Phosphatidylethanolamine (dihexadec-9enoyl, n-C16:1) [cytosol] → ADP [cytosol] + H+ [cytosol] + Phosphate [cytosol] + Phosphatidylethanolamine (dihexadec-9enoyl, n-C16:1) [periplasm]
   Genes: WP_005032884.1

64. Phosphatidylethanolamine transport via ABC system (n-C18:0, periplasm)
   ATP [cytosol] + H2O [cytosol] + Phosphatidylethanolamine (dioctadecanoyl, n-C18:0) [cytosol] → ADP [cytosol] + H+ [cytosol] + Phosphate [cytosol] + Phosphatidylethanolamine (dioctadecanoyl, n-C18:0) [periplasm]
   Genes: WP_005032884.1

65. Phosphatidylethanolamine transport via ABC system (n-C18:1, periplasm)
   ATP [cytosol] + H2O [cytosol] + Phosphatidylethanolamine (dioctadec-11-enoyl, n-C18:1) [cytosol] → ADP [cytosol] + H+ [cytosol] + Phosphate [cytosol] + Phosphatidylethanolamine (dioctadec-11-enoyl, n-C18:1) [periplasm]
   Genes: WP_005032884.1

66. Phosphatidylglycerol transport via ABC system (n-C12:0, periplasm)
   ATP [cytosol] + H2O [cytosol] + Phosphatidylglycerol (didodecanoyl, n-C12:0) [cytosol] → ADP [cytosol] + H+ [cytosol] + Phosphate [cytosol] + Phosphatidylglycerol (didodecanoyl, n-C12:0) [periplasm]
   Genes: WP_005032884.1

67. Phosphatidylglycerol transport via ABC system (n-C14:0, periplasm)
   ATP [cytosol] + H2O [cytosol] + Phosphatidylglycerol (ditetradecanoyl, n-C14:0) [cytosol] → ADP [cytosol] + H+ [cytosol] + Phosphate [cytosol] + Phosphatidylglycerol (ditetradecanoyl, n-C14:0) [periplasm]
   Genes: WP_005032884.1

68. Phosphatidylglycerol transport via ABC system (n-C14:1, periplasm)
   ATP [cytosol] + H2O [cytosol] + Phosphatidylglycerol (ditetradec-7-enoyl, n-C14:1) [cytosol] → ADP [cytosol] + H+ [cytosol] + Phosphate [cytosol] + Phosphatidylglycerol (ditetradec-7-enoyl, n-C14:1) [periplasm]
   Genes: WP_005032884.1

69. Phosphatidylglycerol transport via ABC system (n-C16:0, periplasm)
   ATP [cytosol] + H2O [cytosol] + Phosphatidylglycerol (dihexadecanoyl, n-C16:0) [cytosol] → ADP [cytosol] + H+ [cytosol] + Phosphate [cytosol] + Phosphatidylglycerol (dihexadecanoyl, n-C16:0) [periplasm]
   Genes: WP_005032884.1

70. Phosphatidylglycerol transport via ABC system (n-C16:1, periplasm)
   ATP [cytosol] + H2O [cytosol] + Phosphatidylglycerol (dihexadec-9-enoyl, n-C16:1) [cytosol] → ADP [cytosol] + H+ [cytosol] + Phosphate [cytosol] + Phosphatidylglycerol (dihexadec-9-enoyl, n-C16:1) [periplasm]
   Genes: WP_005032884.1

71. Phosphatidylglycerol transport via ABC system (n-C18:0, periplasm)
   ATP [cytosol] + H2O [cytosol] + Phosphatidylglycerol (dioctadecanoyl, n-C18:0) [cytosol] → ADP [cytosol] + H+ [cytosol] + Phosphate [cytosol] + Phosphatidylglycerol (dioctadecanoyl, n-C18:0) [periplasm]
   Genes: WP_005032884.1

72. Phosphatidylglycerol transport via ABC system (n-C18:1, periplasm)
   ATP [cytosol] + H2O [cytosol] + Phosphatidylglycerol (dioctadec-11-enoyl, n-C18:1) [cytosol] → ADP [cytosol] + H+ [cytosol] + Phosphate [cytosol] + Phosphatidylglycerol (dioctadec-11-enoyl, n-C18:1) [periplasm]
   Genes: WP_005032884.1

73. Phosphatidylglycerophosphate transport via ABC system (n-C12:0, periplasm)
   ATP [cytosol] + H2O [cytosol] + Phosphatidylglycerophosphate (didodecanoyl, n-C12:0) [cytosol] → ADP [cytosol] + H+ [cytosol] + Phosphate [cytosol] + Phosphatidylglycerophosphate (didodecanoyl, n-C12:0) [periplasm]
   Genes: WP_005032884.1

74. Phosphatidylglycerophosphate transport via ABC system (n-C14:0, periplasm)
   ATP [cytosol] + H2O [cytosol] + Phosphatidylglycerophosphate (ditetradecanoyl, n-C14:0) [cytosol] → ADP [cytosol] + H+ [cytosol] + Phosphate [cytosol] + Phosphatidylglycerophosphate (ditetradecanoyl, n-C14:0) [periplasm]
   Genes: WP_005032884.1

75. Phosphatidylglycerophosphate transport via ABC system (n-C14:1, periplasm)
   ATP [cytosol] + H2O [cytosol] + Phosphatidylglycerophosphate (ditetradec-7-enoyl, n-C14:1) [cytosol] → ADP [cytosol] + H+ [cytosol] + Phosphate [cytosol] + Phosphatidylglycerophosphate (ditetradec-7-enoyl, n-C14:1) [periplasm]
   Genes: WP_005032884.1

76. Phosphatidylglycerophosphate transport via ABC system (n-C16:0, periplasm)
   ATP [cytosol] + H2O [cytosol] + Phosphatidylglycerophosphate (dihexadecanoyl, n-C16:0) [cytosol] → ADP [cytosol] + H+ [cytosol] + Phosphate [cytosol] + Phosphatidylglycerophosphate (dihexadecanoyl, n-C16:0) [periplasm]
   Genes: WP_005032884.1

77. Phosphatidylglycerophosphate transport via ABC system (n-C16:1, periplasm)
   ATP [cytosol] + H2O [cytosol] + Phosphatidylglycerophosphate (dihexadec-9-enoyl, n-C16:1) [cytosol] → ADP [cytosol] + H+ [cytosol] + Phosphate [cytosol] + Phosphatidylglycerophosphate (dihexadec-9-enoyl, n-C16:1) [periplasm]
   Genes: WP_005032884.1

78. Phosphatidylglycerophosphate transport via ABC system (n-C18:0, periplasm)
   ATP [cytosol] + H2O [cytosol] + Phosphatidylglycerophosphate (dioctadecanoyl, n-C18:0) [cytosol] → ADP [cytosol] + H+ [cytosol] + Phosphate [cytosol] + Phosphatidylglycerophosphate (dioctadecanoyl, n-C18:0) [periplasm]
   Genes: WP_005032884.1

79. Phosphatidylglycerophosphate transport via ABC system (n-C18:1, periplasm)
   ATP [cytosol] + H2O [cytosol] + Phosphatidylglycerophosphate (dioctadec-11-enoyl, n-C18:1) [cytosol] → ADP [cytosol] + H+ [cytosol] + Phosphate [cytosol] + Phosphatidylglycerophosphate (dioctadec-11-enoyl, n-C18:1) [periplasm]
   Genes: WP_005032884.1

80. Inorganic diphosphatase (one proton translocation) (periplasm), EC 3.6.1.1
   H2O [cytosol] + Diphosphate [cytosol] → 2 Phosphate [cytosol] + H+ [periplasm]
   Genes: WP_005032026.1

81. Na+/Propionate symporter (periplasm)
   Sodium [periplasm] + Propionate (n-C3:0) [periplasm] → Sodium [cytosol] + Propionate (n-C3:0) [cytosol]

82. Putrescine transport via ABC system (periplasm), EC 3.6.3.31
   ATP [cytosol] + H2O [cytosol] + Putrescine [periplasm] → ADP [cytosol] + H+ [cytosol] + Phosphate [cytosol] + Putrescine [cytosol]
   Genes: WP_005033490.1

83. Sulfite transport via ABC system (periplasm)
   ATP [cytosol] + H2O [cytosol] + Sulfite [periplasm] → ADP [cytosol] + H+ [cytosol] + Phosphate [cytosol] + Sulfite [cytosol]
   Genes: WP_005032416.1 and WP_005032418.1 and WP_005032419.1 and WP_005032421.1

84. Taurine transport via ABC system (periplasm), EC 3.6.3.36
   ATP [cytosol] + H2O [cytosol] + Taurine [periplasm] → ADP [cytosol] + H+ [cytosol] + Phosphate [cytosol] + Taurine [cytosol]

85. UHBZ1t LPAREN pp RPAREN
   H+ [periplasm] + 4-Hydroxybenzoate [periplasm] ⇌ 4-Hydroxybenzoate [cytosol] + H+ [cytosol]
   Genes: WP_005034340.1

86. Uracil transport in via proton symport (periplasm)
   H+ [periplasm] + Uracil [periplasm] → H+ [cytosol] + Uracil [cytosol]
   Genes: WP_005033859.1

87. L-arabinose transport via proton symport (periplasm)
   L-Arabinose [periplasm] + H+ [periplasm] ⇌ L-Arabinose [cytosol] + H+ [cytosol]

88. L-arabinose transport via proton antiport (periplasm)
   L-Arabinose [cytosol] + H+ [periplasm] → H+ [cytosol] + L-Arabinose [periplasm]
   Genes: WP_005038211.1

89. Arsenate reversible transport via symport (periplasm)
   H+ [periplasm] + Arsenate [periplasm] ⇌ Arsenate [cytosol] + H+ [cytosol]
   Genes: WP_005035869.1

90. Arsenate transporter via sodium antiport (periplasm)
   Arsenate [cytosol] + Sodium [periplasm] → Sodium [cytosol] + Arsenate [periplasm]
   Genes: WP_005036525.1

91. Cadmium (Cd+2) transport out via proton antiport (periplasm)
   Cadmium [cytosol] + H+ [periplasm] + Potassium [periplasm] → H+ [cytosol] + Potassium [cytosol] + Cadmium [periplasm]
   Genes: (WP_005032257.1 and WP_005034844.1 and WP_005034845.1 and WP_026939473.1) or (WP_005034844.1 and WP_005034845.1 and WP_005037944.1 and WP_026939473.1)

92. Ammonium transport out via K+ antiport (periplasm)
   Potassium [cytosol] + Ammonium [periplasm] → Ammonium [cytosol] + Potassium [periplasm]
   Genes: WP_005037466.1

93. Cobalt transport out via proton antiporter (periplasm)
   Co2+ [cytosol] + H+ [periplasm] + Potassium [periplasm] → H+ [cytosol] + Potassium [cytosol] + Co2+ [periplasm]
   Genes: (WP_005032257.1 and WP_005034844.1 and WP_005034845.1 and WP_026939473.1) or (WP_005034844.1 and WP_005034845.1 and WP_005037944.1 and WP_026939473.1)

94. Iron(II) transport out via antiport (periplasm)
   Fe2+ [cytosol] + H+ [periplasm] + Potassium [periplasm] → H+ [cytosol] + Potassium [cytosol] + Fe2+ [periplasm]
   Genes: (WP_005032257.1 and WP_005034844.1 and WP_005034845.1 and WP_026939473.1) or (WP_005034844.1 and WP_005034845.1 and WP_005037944.1 and WP_026939473.1)

95. Iron (II) transport via ABC system (GTP) (periplasm)
   GTP [cytosol] + H2O [cytosol] + Fe2+ [periplasm] → Fe2+ [cytosol] + GDP [cytosol] + H+ [cytosol] + Phosphate [cytosol]
   Genes: WP_005033146.1

96. Nickel transport out via antiport (periplasm)
   Nickel [cytosol] + H+ [periplasm] + Potassium [periplasm] → H+ [cytosol] + Potassium [cytosol] + Nickel [periplasm]
   Genes: (WP_005032257.1 and WP_005034844.1 and WP_005034845.1 and WP_026939473.1) or (WP_005034844.1 and WP_005034845.1 and WP_005037944.1 and WP_026939473.1)

97. Zinc transport out via antiport (periplasm)
   Zinc [cytosol] + H+ [periplasm] + Potassium [periplasm] → H+ [cytosol] + Potassium [cytosol] + Zinc [periplasm]
   Genes: (WP_005032257.1 and WP_005034844.1 and WP_005034845.1 and WP_026939473.1) or (WP_005034844.1 and WP_005034845.1 and WP_005037944.1 and WP_026939473.1)

98. Indole transport via proton symport, irreversible (periplasm)
   H+ [cytosol] + Indole [cytosol] → H+ [periplasm] + Indole [periplasm]
   Genes: WP_005034415.1 or WP_005036382.1 or (WP_005034413.1 and WP_005034415.1)

99. Indole transport via proton symport, reversible (periplasm)
   H+ [periplasm] + Indole [periplasm] ⇌ H+ [cytosol] + Indole [cytosol]

100. Lactose transport via proton aniport (periplasm)
   Lactose [cytosol] + H+ [periplasm] → H+ [cytosol] + Lactose [periplasm]
   Genes: WP_005038211.1

101. Lactose transport via proton symport (periplasm)
   H+ [periplasm] + Lactose [periplasm] ⇌ H+ [cytosol] + Lactose [cytosol]

102. Melibiose transport in via symport (periplasm)
   H+ [periplasm] + Melibiose [periplasm] → H+ [cytosol] + Melibiose [cytosol]

103. Melibiose transport in via antiport (periplasm)
   Melibiose [cytosol] + H+ [periplasm] → H+ [cytosol] + Melibiose [periplasm]
   Genes: WP_005038211.1